Lipid metabolism > fatty acid biosynthesis > acetyl-CoA generation > plastidial pyruvate dehydrogenase complex > E1 pyruvate dehydrogenase subcomplex > subunit beta
Ceratophyllum demersum, MapMan bin assignment (PLAZA 5.0)

Identifier: 5.1.2.2.1.2
Parent bin: Lipid metabolism > fatty acid biosynthesis > acetyl-CoA generation > plastidial pyruvate dehydrogenase complex > E1 pyruvate dehydrogenase subcomplex

Genes assigned to this bin (1):
- CDE01G0568
